AGORA2 Prevotella micans F0438, a genome-scale metabolic model of Prevotella micans F0438: subsystems with one or two reactions
Reactions are grouped by the subsystem they have in other AGORA2 strains.

Aminobenzoate degradation
- 4-nitrophenyl phosphate(2-) + Water → proton + hydrogenphosphate + 4-Hydroxynitrobenzene, p-Nitrophenol in the cytoplasm. 4-Nitrophenyl phosphate phosphohydrolase (EC 3.1.3.1, 3.1.3.2, 3.1.3.41), encoded by HMPREF9140_RS10390 or HMPREF9140_RS02430.

Pentose and glucuronate interconversions
- D-ribulose 5-phosphate(2-) ⇌ D-Arabinose 5-phosphate in the cytoplasm. arabinose-5-phosphate isomerase (EC 5.3.1.13), encoded by HMPREF9140_RS01490.

Glutathione metabolism
- L-cysteinylglycine + Water → L-cysteine + Glycine in the cytoplasm. Alanyl Aminopeptidase (Cys-Gly) (EC 3.4.11.1, 3.4.11.2, 3.4.11.23, 3.4.13.-, 3.4.13.18), encoded by HMPREF9140_RS09315 or HMPREF9140_RS07960 or HMPREF9140_RS05695.
- 2 Reduced glutathione + Nicotinamide adenine dinucleotide phosphate ⇌ Oxidized glutathione + proton + Nicotinamide adenine dinucleotide phosphate - reduced in the cytoplasm. glutathione disulfide reductase (EC 1.8.1.7), no gene assigned.

Biotin metabolism
- L-alanine + proton + Pimeloyl-CoA ⇌ 8-Amino-7-oxononanoate + Carbon dioxide + Coenzyme A in the cytoplasm. 8-amino-7-oxononanoate synthase (EC 2.3.1.47), encoded by HMPREF9140_RS05460.

Beta-alanine metabolism
- L-aspartate + proton → beta-alanine + Carbon dioxide in the cytoplasm. Aspartate 1-Decarboxylase (EC 4.1.1.11, 4.1.1.15), encoded by HMPREF9140_RS02720.

Butanoate metabolism
- ATP + Butyrate ⇌ ADP + Butanoyl phosphate in the cytoplasm. Butyrate kinase, reversible (EC 2.7.2.7), encoded by HMPREF9140_RS03630.
- Butanoyl-CoA + hydrogenphosphate ⇌ Butanoyl phosphate + Coenzyme A in the cytoplasm. Phosphate butyryltransferase (EC 2.3.1.19), encoded by HMPREF9140_RS03625.

Heme synthesis
- Coproporphyrinogen III + 2 proton + O2 → 2 Carbon dioxide + 2 Water + Protoporphyrinogen IX in the cytoplasm. Coproporphyrinogen Oxidase (O2 Required) (EC 1.3.3.3), encoded by HMPREF9140_RS08740.

Nucleotide sugar metabolism
- dTTP + D-Glucose 1-phosphate + proton → dTDP-glucose(2-) + Diphosphate in the cytoplasm. Glucose-1-Phosphate Thymidylyltransferase (EC 2.7.7.24), encoded by HMPREF9140_RS04955.
- dTDP-glucose(2-) → dTDP-4-dehydro-6-deoxy-alpha-D-glucose(2-) + Water in the cytoplasm. DTDPglucose 4, 6-Dehydratase (EC 4.2.1.46), encoded by HMPREF9140_RS02665 or HMPREF9140_RS00190.

Urea cycle
- L-Glutamate 5-semialdehyde → 1-Pyrroline-5-carboxylate + Water + proton in the cytoplasm. L-Glutamate 5-Semialdehyde Dehydratase (Spontaneous), no gene assigned.

Heparan sulfate degradation
- Water + Lactulose → D-Fructose + D-Galactose in the cytoplasm. B-galactosidase (Lactulose), encoded by 883158.3.250_12.peg.

tRNA Charging
- ATP + L-glutamate + tRNA (Glu) → AMP + L-Glutamyl-tRNA(Glu) + Diphosphate in the cytoplasm. Glutamyl-tRNA synthetase (EC 6.1.1.17), encoded by HMPREF9140_RS09270.

Tetrahydrobiopterin metabolism
- GTP + Water → 7,8-dihydroneopterin 3-triphosphate(4-) + Formate + proton in the cytoplasm. GTP Cyclohydrolase I (EC 3.5.4.16), encoded by HMPREF9140_RS09210.

Miscellaneous
- Carbon dioxide + Water ⇌ proton + Bicarbonate in the cytoplasm. Carboxylic Acid Dissociation (EC 4.2.1.1), no gene assigned.

Lysine metabolism
- L-2-Amino-6-oxopimelate → Water + proton + 2,3,4,5-Tetrahydrodipicolinate in the cytoplasm. L-2-Amino-6-oxopimelate conversion to 2,3,4,5-Tetrahydrodipicolinate (spontaneous), no gene assigned.

Inositol phosphate metabolism
- 1D-myo-inositol 1-phosphate(2-) ⇌ D-Glucose 6-phosphate in the cytoplasm. Myo-inositol-1-phosphate isomerase (EC 5.5.1.4), encoded by HMPREF9140_RS04575.

Unassigned
- proton + Oxaloacetate → Carbon dioxide + Pyruvate in the cytoplasm. Oxaloacetate Decarboxylase (EC 1.1.1.38, 1.1.1.40, 4.1.1.-, 4.1.1.3), encoded by HMPREF9140_RS04675.
- ATP + D-glycerate → 3-Phospho-D-glycerate + ADP + proton in the cytoplasm. ATP:(R)-Glycerate 3-Phosphotransferase Ec:2.7.1.31, encoded by HMPREF9140_RS01760.

Glyoxylate and dicarboxylate metabolism
- 2-phosphonatoglycolate(3-) + Water → glycolate + hydrogenphosphate in the cytoplasm. Phosphoglycolate Phosphatase (EC 3.1.3.18), encoded by HMPREF9140_RS01165 or HMPREF9140_RS04585.

Oxidative phosphorylation
- Water + Diphosphate → proton + 2 hydrogenphosphate in the cytoplasm. Inorganic Diphosphatase (EC 3.6.1.1), no gene assigned.
- Water + triphosphate(5-) → proton + hydrogenphosphate + Diphosphate in the cytoplasm. Inorganic Triphosphatase (EC 3.6.1.25), no gene assigned.

Others
- Nicotinamide adenine dinucleotide phosphate + Protein dithiol ⇌ proton + Nicotinamide adenine dinucleotide phosphate - reduced + Protein disulfide in the cytoplasm. NADPH protein-disulfide oxidoreductase, encoded by HMPREF9140_RS08880.
- Water + Peptide-L-methionine + Oxidized thioredoxin ⇌ Peptide-L-methionine (R)-S-oxide + Reduced thioredoxin in the cytoplasm. Peptide-methionine thioredoxin-disulfide S-oxidoreductase, encoded by HMPREF9140_RS02410.

ROS detoxification
- Hydrogen peroxide + Reduced thioredoxin → 2 Water + Oxidized thioredoxin in the cytoplasm. hydrogen peroxide reductase (thioredoxin) (EC 1.11.1.7), encoded by HMPREF9140_RS03660 or HMPREF9140_RS00240.

Sulfur metabolism
- proton + Nicotinamide adenine dinucleotide phosphate - reduced + Oxidized thioredoxin ⇌ Nicotinamide adenine dinucleotide phosphate + Reduced thioredoxin in the cytoplasm. Thioredoxin reductase (EC 1.8.1.9), encoded by HMPREF9140_RS02415.

Tyrosine metabolism
- 2-Oxoglutarate + L-tyrosine ⇌ 3-(4-hydroxyphenyl)pyruvate + L-glutamate in the cytoplasm. Tyrosine Transaminase (EC 2.6.1.1, 2.6.1.5, 2.6.1.57, 2.6.1.9), encoded by HMPREF9140_RS05205.